AMP biosynthesis via salvage pathway in Muricoccus nepalensis

Class: Purine metabolism. Proteins placed by automatic annotation (unreviewed entries).

Sub-pathway: AMP from ADP
Step 1 of 1: adenylate kinase (EC 2.7.4.3). Genes: adk (EAH89_22450, A0A502FHV0)
  AMP + ATP = 2 ADP [RHEA:12973]

Sub-pathway: AMP from adenine
Step 1 of 1: adenine phosphoribosyltransferase (EC 2.4.2.7). Genes: apt (EAH89_19450, A0A502FR65)
  AMP + diphosphate = 5-phospho-alpha-D-ribose 1-diphosphate + adenine [RHEA:16609]
